Organism: Calyptomena viridis. Proteins placed by automatic annotation (unreviewed entries).

Sub-pathway: glutaryl-CoA from L-lysine
Step 1 of 6: saccharopine dehydrogenase (NADP(+), L-lysine-forming) (EC 1.5.1.8); saccharopine dehydrogenase (NAD(+), L-glutamate-forming) (EC 1.5.1.9). Genes: Aass (CALVIR_R08815, A0A851C4M1)
  L-saccharopine + NADP(+) + H2O = L-lysine + 2-oxoglutarate + NADPH + H(+) [RHEA:19373]
  L-saccharopine + NAD(+) + H2O = (S)-2-amino-6-oxohexanoate + L-glutamate + NADH + H(+) [RHEA:24520]

Not placed at a step:
Other members. Genes: Dlst (CALVIR_R01310, A0A851CBF2)

Pathway: L-lysine degradation via saccharopine pathway (amino-acid degradation) in Calyptomena viridis.
